Basal cell carcinoma - Pan troglodytes (chimpanzee)
KEGG pathway ptr05217
Organism: Pan troglodytes (chimpanzee) (Eukaryotes > Animals > Mammals > Primates)
Derived from the reference map by orthology, which does not show that the pathway is active here.
Class: Human Diseases > Cancer: specific types

Cancer of the skin is the most common cancer in Caucasians and basal cell carcinomas (BCC) account for 90% of all skin cancers. The vast majority of BCC cases are sporadic, though there is a rare familial syndrome basal cell nevus syndrome (BCNS, or Gorlin syndrome) that predisposes to development of BCC. In addition, there is strong epidemiological and genetic evidence that demonstrates UV exposure as a risk factor of prime importance. The development of basal cell carcinoma is associated with constitutive activation of sonic hedgehog signaling. The mutations in SMOH, PTCH1, and SHH in BCCs result in continuous activation of target genes. At a cellular level, sonic hedgehog signaling promotes cell proliferation. Mutations in TP53 are also found with high frequency (>50%) in sporadic BCC.

## Interactions and regulation (reference wiring, genes placed by orthology)
Key: -> activation, -| inhibition, => induced expression, =| repressed expression, --- binding, -+- dissociation, ..> indirect effect, -/- lost interaction, ... state change.
SHH -| PTCH1
TP53 -/- CDKN1A; GADD45A/GADD45G/GADD45B; BAX; BAK1; DDB2; POLK
SMO -> SUFU
SUFU -/- GLI1/GLI2/GLI3
GLI1/GLI2/GLI3 => BMP2/BMP4; HHIP; GLI1; PTCH1/PTCH2; WNT2B group (WNT2B, WNT2, WNT3A, WNT3, WNT4, WNT5A, WNT5B, WNT6, WNT7B, WNT7A, WNT8B, WNT8A, WNT9B, WNT9A, WNT10B, WNT10A, WNT11, WNT16, WNT1)
WNT2B group -> FZD2 group (FZD2, FZD3, FZD4, FZD8, FZD5, FZD6, FZD7, FZD1, FZD10, FZD9)
FZD2 group -> DVL2/DVL1/DVL3
DVL2/DVL1/DVL3 -| GSK3B
GSK3B -| CTNNB1
CTNNB1 -> TCF7 group (TCF7, TCF7L1, TCF7L2, LEF1)
KIF7 --- SUFU

## Genes
WNT2B (457103): protein Wnt-2b [K00182]
WNT2 (463673): protein Wnt-2 precursor [K00182]
WNT3A (100615247): protein Wnt-3a isoform X2 [K00312]
WNT3 (107966366): proto-oncogene Wnt-3 [K00312]
WNT4 (469212): protein Wnt-4 [K00408]
WNT5A (460458): protein Wnt-5a isoform X1 [K00444]
WNT5B (467191): protein Wnt-5b isoform X5 [K00444]
WNT6 (742467): protein Wnt-6 isoform X1 [K00445]
WNT7B (104003805): protein Wnt-7b isoform X1 [K00572]
WNT7A (749914): protein Wnt-7a isoform X1 [K00572]
WNT8B (466182): protein Wnt-8b isoform X2 [K00714]
WNT8A (471645): protein Wnt-8a isoform X1 [K00714]
WNT9B (468296): protein Wnt-9b isoform X1 [K01064]
WNT9A (469697): protein Wnt-9a isoform X2 [K01064]
WNT10B (451870): protein Wnt-10b [K01357]
WNT10A (459952): protein Wnt-10a [K01357]
WNT11 (451431): protein Wnt-11 [K01384]
WNT16 (737375): protein Wnt-16 isoform X2 [K01558]
APC2 (455551): adenomatous polyposis coli protein 2 isoform X1 [K02085]
APC (461999): adenomatous polyposis coli protein isoform X10 [K02085]
CTNNB1 (450183): catenin beta-1 isoform X1 [K02105]
AXIN1 (453789): axin-1 isoform X1 [K02157]
BAX (747093): apoptosis regulator BAX isoform X1 [K02159]
FZD2 (454731): frizzled-2 [K02235]
FZD3 (472726): frizzled-3 [K02329]
DVL2 (455236): segment polarity protein dishevelled homolog DVL-2 isoform X1 [K02353]
DVL1 (457191): segment polarity protein dishevelled homolog DVL-1 [K02353]
DVL3 (460882): segment polarity protein dishevelled homolog DVL-3 isoform X1 [K02353]
FZD4 (466732): frizzled-4 isoform X1 [K02354]
FZD8 (466040): frizzled-8 [K02375]
FZD5 (470627): frizzled-5 [K02375]
FZD6 (464327): frizzled-6 [K02376]
FZD7 (459881): frizzled-7 [K02432]
FZD1 (463524): frizzled-1 [K02432]
TCF7 (745839): LOW QUALITY PROTEIN: transcription factor 7 [K02620]
FZD10 (467160): frizzled-10 [K02842]
FZD9 (472405): frizzled-9 [K02842]
GSK3B (100616510): glycogen synthase kinase-3 beta isoform X1 [K03083; EC 2.7.11.26]
WNT1 (742674): proto-oncogene Wnt-1 [K03209]
POLK (461803): DNA polymerase kappa isoform X3 [K03511; EC 2.7.7.7]
AXIN2 (468301): axin-2 isoform X1 [K04385]
GADD45A (456929): growth arrest and DNA damage-inducible protein GADD45 alpha isoform X2 [K04402]
GADD45G (464585): growth arrest and DNA damage-inducible protein GADD45 gamma [K04402]
GADD45B (744311): growth arrest and DNA damage-inducible protein GADD45 beta [K04402]
TP53 (455214): cellular tumor antigen p53 isoform X2 [K04451]
TCF7L1 (744526): transcription factor 7-like 1 isoform X2 [K04490]
TCF7L2 (450743): transcription factor 7-like 2 isoform X1 [K04491]
LEF1 (461425): lymphoid enhancer-binding factor 1 isoform X5 [K04492]
BMP4 (107968170): bone morphogenetic protein 4 isoform X1 [K04662]
PTCH1 (465254): protein patched homolog 1 isoform X1 [K06225]
SMO (463718): smoothened homolog isoform X1 [K06226]
SUFU (450699): suppressor of fused homolog isoform X7 [K06229]
GLI3 (463369): transcriptional activator GLI3 [K06230]
HHIP (461521): hedgehog-interacting protein isoform X1 [K06231]
CDKN1A (104001067): cyclin-dependent kinase inhibitor 1 isoform X2 [K06625]
DDB2 (451165): DNA damage-binding protein 2 isoform X2 [K10140]
PTCH2 (469185): protein patched homolog 2 isoform X1 [K11101]
SHH (743371): sonic hedgehog protein [K11988]
BAK1 (462616): bcl-2 homologous antagonist/killer [K14021]
GLI1 (100615503): zinc finger protein GLI1 isoform X1 [K16797]
GLI2 (459582): zinc finger protein GLI2 isoform X1 [K16798]
KIF7 (453640): kinesin-like protein KIF7 isoform X1 [K18806]
BMP2 (458090): bone morphogenetic protein 2 [K21283]
